Organism: Solanum tuberosum
Source: PotatoCyc table of 20230103 (computationally predicted pathway/genome database)

Steps:
1. ATP + dCMP => ADP + dCDP (EC 2.7.4.25, 2.7.4.14, 2.7.4.13)
   enzyme: dCMP kinase, encoded by Soltu.DM.01G029760, Soltu.DM.08G023180
2. ATP + dCDP => ADP + dCTP (EC 2.7.4.6)
   enzyme: nucleoside-diphosphate kinase, encoded by Soltu.DM.12G009010, Soltu.DM.08G029260, Soltu.DM.08G023180, Soltu.DM.08G004760, Soltu.DM.06G027190, Soltu.DM.03G024360, Soltu.DM.01G030520
3. ATP + dTMP => ADP + dTDP (EC 2.7.4.12, 2.7.4.13, 2.7.4.9)
   enzyme: dTMP kinase, encoded by Soltu.DM.05G017730, Soltu.DM.05G023290, Soltu.DM.07G016040
4. ATP + dTDP => ADP + dTTP (EC 2.7.4.6)
   no enzyme is linked to this step in the database

Genes (11): Soltu.DM.01G029760, Soltu.DM.08G023180, Soltu.DM.12G009010, Soltu.DM.08G029260, Soltu.DM.08G004760, Soltu.DM.06G027190, Soltu.DM.03G024360, Soltu.DM.01G030520, Soltu.DM.05G017730, Soltu.DM.05G023290, Soltu.DM.07G016040

Pathway name: pyrimidine deoxyribonucleotide phosphorylation

Identifier: PWY-7197
Pathway class: Metabolic Clusters; Pyrimidine Nucleotide Salvage
Part of: superpathway of pyrimidine deoxyribonucleoside salvage
Evidence in the reference record: experimental

Summary (from the reference record of this pathway):
General Background Deoxyribonucleotides are synthesised de novo at the diphosphate level through reduction of the 2’-hydroxyl group of the corresponding ribonucleotides (see pyrimidine deoxyribonucleotides de novo biosynthesis I). This reduction is mediated by the key enzyme ribonucleoside-diphosphate reductase. The de novo synthesis of ribonucleotides is very expensive, and organisms have adapted to salvage potential precursors from their environment. Since nucleotides can not be imported into the cell due to the negative charge of the phosphate groups, salvage is limited to free bases and nucleosides. Salvage is very important for many types of organisms and cells. It has been shown that in quiescent or terminally differentiated mammalian cells, resting in the G0 phase, ribonucleotide reductase is not produced due to a block during transcription and the cells rely on salvage for deoxyribonucleotides for DNA repair [PMID 3044582, 1696835]. Similarly, the salvage pathway is the sole provider of deoxyribonucleotides to be used in DNA repair or mitochondrial DNA replication in G1 cells. Studies with the plant Arabidopsis thaliana showed that uracil salvage is necessary for early development [PMID 19563437] and that uridine salvage plays a crucial role in photoassimilate allocation and partioning [PMID 21828290]. The deoxyribonucleosides enter through the cell membrane by facilitated diffusion via a low affinity, high capacity, non-concentrative nucleoside carrier protein with a wide specificity, possessed by almost all animal cells [PMID 3048401]. The next step in the salvage pathway is the phosphorylation of the nucleosides to monophosphates. Once phosphorylation occurs, the nucleotides are trapped intracellularly due to their negative charge. About This Pathway As shown in the pathway pyrimidine deoxyribonucleosides salvage, the deoxyribonucleosides are imported into the cell and phosphorylated by deoxyribonucleoside kinases at the 5' position. The monophosphates are then phosphorylated further to form the triphosphates that are required for DNA synthesis, as described in this pathway. dTMP is phosphorylated to the diphosphate form by a specific dTMP kinase (EC 2.7.4.9), while dCMP is phosphorylated in eukaryotes by the bifunctional UMP/CMP kinase (EC 2.7.4.14) and in prokaryotes by a dedicated (d)CMP kinase (EC 2.7.4.25). Both diphosphates, dUDP and dCDP, are phosphorylated to the triphosphate forms by the broad-substrate range nucleoside-diphosphate kinase (EC 2.7.4.6).
